One subsystem of 436397.5 (emmamglass/ProbioticsAndWomensHealth), a genome-scale metabolic model of Streptomyces sudanensis: 3 reactions and 7 genes.
The model file names no subsystems; reactions are grouped by the subsystem or pathway that their identifiers have in BiGG, VMH, KEGG or MetaCyc, so a group may be only a fragment of its pathway.
Gene identifiers with a prefix, such as sld:T261_1326, appear to be sequence matches in KEGG and can belong to other species.

1. L-threo-3-Methylaspartate carboxy-aminomethylmutase, EC 5.4.99.1
   L-threo-3-Methylaspartate <=> L-Glutamate  (cytosol)
   Genes: sld:T261_1326 or scx:AS200_00925 or slau:SLA_0040 or slau:SLA_0041

2. (3S)-Citramalyl-Coa Hydro-Lyase (Itaconyl-Coa-Forming), EC 4.2.1.56
   L-Citramalyl-CoA <=> Itaconyl-CoA + H2O  (cytosol)
   Genes: sgr:SGR_558

3. Itaconate--CoA ligase (ADP-forming), EC 6.2.1.5
   Itaconate + ATP + CoA <=> ADP + Phosphate + Itaconyl-CoA  (cytosol)
   Genes: srn:A4G23_03480 or srn:A4G23_03479

Genes: sld:T261_1326, scx:AS200_00925, slau:SLA_0040, slau:SLA_0041, sgr:SGR_558, srn:A4G23_03480, srn:A4G23_03479

Subsystem: C5-Branched dibasic acid metabolism